Organism: Salipiger bermudensis HTCC2601. Proteins placed by automatic annotation (unreviewed entries).

Sub-pathway: GMP from guanine
Step 1 of 1: hypoxanthine phosphoribosyltransferase (EC 2.4.2.8); xanthine phosphoribosyltransferase (EC 2.4.2.22). Genes: gpt (R2601_24764, Q0FMD2)
  GMP + diphosphate = guanine + 5-phospho-alpha-D-ribose 1-diphosphate [RHEA:25424]
  IMP + diphosphate = hypoxanthine + 5-phospho-alpha-D-ribose 1-diphosphate [RHEA:17973]
  XMP + diphosphate = xanthine + 5-phospho-alpha-D-ribose 1-diphosphate [RHEA:10800]

Pathway: GMP biosynthesis via salvage pathway (purine metabolism) in Salipiger bermudensis HTCC2601.
